Glycosylphosphatidylinositol-anchor biosynthesis in Aspergillus taichungensis

Class: Glycolipid biosynthesis. Proteins placed by automatic annotation (unreviewed entries).

Other members. Genes: BDW42DRAFT_15939 (A0A2J5HI71), BDW42DRAFT_177737 (A0A2J5HJ16), BDW42DRAFT_175386 (A0A2J5HM39), BDW42DRAFT_129490 (A0A2J5HPX3), BDW42DRAFT_200421 (A0A2J5HYZ0), BDW42DRAFT_165531 (A0A2J5HZR7), BDW42DRAFT_165017 (A0A2J5I0D9), BDW42DRAFT_67037 (A0A2J5I0G9), BDW42DRAFT_165367 (A0A2J5I0H1), BDW42DRAFT_200117 (A0A2J5I0W1), BDW42DRAFT_183514 (A0A2J5I3V9), BDW42DRAFT_11599 (A0A2J5I5I6), BDW42DRAFT_160840 (A0A2J5I5T0), BDW42DRAFT_141830 (A0A2J5I6M5), BDW42DRAFT_158286 (A0A2J5I9T0)
